Ubiquinone biosynthesis in Gymnopilus dilepis

Class: Cofactor biosynthesis. Proteins placed by automatic annotation (unreviewed entries).

Member: 2-methoxy-6-polyprenyl-1,4-benzoquinol methylase (EC 2.1.1.201). Genes: COQ5 (CVT26_007126, A0A409W1C0)
  a 2-methoxy-6-(all-trans-polyprenyl)benzene-1,4-diol + S-adenosyl-L-methionine = a 5-methoxy-2-methyl-3-(all-trans-polyprenyl)benzene-1,4-diol + S-adenosyl-L-homocysteine + H(+) [RHEA:28286]
Member: 3-demethylubiquinol 3-O-methyltransferase (EC 2.1.1.64); polyprenyldihydroxybenzoate methyltransferase (EC 2.1.1.114). Genes: COQ3 (CVT26_006079, A0A409VQ91)
  a 3-demethylubiquinol + S-adenosyl-L-methionine = a ubiquinol + S-adenosyl-L-homocysteine + H(+) [RHEA:44380]
  a 3-demethylubiquinone + S-adenosyl-L-methionine = a ubiquinone + S-adenosyl-L-homocysteine [RHEA:81215]
  a 3,4-dihydroxy-5-(all-trans-polyprenyl)benzoate + S-adenosyl-L-methionine = a 4-hydroxy-3-methoxy-5-(all-trans-polyprenyl)benzoate + S-adenosyl-L-homocysteine + H(+) [RHEA:44452]
Member: 3-demethoxyubiquinol 3-hydroxylase (EC 1.14.99.60). Genes: COQ7 (CVT26_009627, A0A409VKT8)
  a 5-methoxy-2-methyl-3-(all-trans-polyprenyl)benzene-1,4-diol + AH2 + O2 = a 3-demethylubiquinol + A + H2O [RHEA:50908]
Member: 4-hydroxy-3-methoxy-5-polyprenylbenzoate decarboxylase (EC 4.1.1.130). Genes: COQ4 (CVT26_005145, A0A409WJ06)
  a 4-hydroxy-3-methoxy-5-(all-trans-polyprenyl)benzoate + H(+) = a 2-methoxy-6-(all-trans-polyprenyl)phenol + CO2 [RHEA:81179]
Member: 4-hydroxy-3-polyprenylbenzoate 5-hydroxylase (EC 1.14.15.45); 2-methoxy-6-polyprenylphenol 4-hydroxylase (EC 1.14.15.46). Genes: COQ6 (CVT26_008041, A0A409YJG5)
  a 4-hydroxy-3-(all-trans-polyprenyl)benzoate + 2 reduced [2Fe-2S]-[ferredoxin] + O2 + 2 H(+) = a 3,4-dihydroxy-5-(all-trans-polyprenyl)benzoate + 2 oxidized [2Fe-2S]-[ferredoxin] + H2O [RHEA:81195]
  a 2-methoxy-6-(all-trans-polyprenyl)phenol + 2 reduced [2Fe-2S]-[ferredoxin] + O2 + 2 H(+) = a 2-methoxy-6-(all-trans-polyprenyl)benzene-1,4-diol + 2 oxidized [2Fe-2S]-[ferredoxin] + H2O [RHEA:81183]
Other members. Genes: CVT26_014898 (A0A409XWR5)
